# Phototransduction - fly - Oryzias melastigma (Indian medaka)
KEGG pathway oml04745
Organism: Oryzias melastigma (Indian medaka) (Eukaryotes > Animals > Fishes > other Teleostei)
Projected from a reference pathway through KEGG orthologs, so not all of it need apply to this organism.
Class: Organismal Systems > Sensory system

[Interactions and regulation (reference wiring, genes placed by orthology)]
- Key: -> activation, -| inhibition, => induced expression, =| repressed expression, --- binding, -+- dissociation, ..> indirect effect, -/- lost interaction, ... state change.
- calm1a group (calm1a, calm3a, calml4a, calm2a, 112157736 [CALM]) --- myo3a/myo3b
- myo3a/myo3b --- actb1/actb2/112138173 [ACTB_G1]
- gng13a group (gng13a, gng13b, 112148434 [GNAQ], 112163036 [GNAQ]) -> plcb2 group (plcb2, plcb3, plcb1l, 112158337 [PLCB], 112161697 [PLCB])
- plcb2 group -> Diacylglycerol; D-myo-Inositol 1,4,5-trisphosphate
- Diacylglycerol -> prkcaa/112145928 [PRKCA]
- prkcaa/112145928 [PRKCA] -> trpc4b/112139414 [TRPC4] (phosphorylation)
- D-myo-Inositol 1,4,5-trisphosphate -> itpr1b/112144868 [ITPR1]
- Arachidonate -> trpc4b/112139414 [TRPC4]
- Calcium cation -> prkcaa/112145928 [PRKCA]
- Calcium cation --- calm1a group
- Calcium cation ..> trpc4b/112139414 [TRPC4]

[Genes]
- grk3 (112163042): beta-adrenergic receptor kinase 2 [K00910; EC 2.7.11.15]
- calm1a (112146516): calmodulin-1a [K02183]
- calm3a (112149305): calmodulin 3a (phosphorylase kinase, delta) [K02183]
- 112157736: calmodulin-1 [K02183]
- calml4a (112161269): calmodulin-like protein 4a [K02183]
- calm2a (112161496): calmodulin 2a (phosphorylase kinase, delta) [K02183]
- prkcaa (112137371): protein kinase C, alpha, a [K02677; EC 2.7.11.13]
- 112145928: protein kinase C alpha type isoform X1 [K02677; EC 2.7.11.13]
- camk2b1 (112136361): calcium/calmodulin-dependent protein kinase type II subunit beta [K04515; EC 2.7.11.17]
- camk2a (112136908): calcium/calmodulin-dependent protein kinase type II subunit alpha isoform X2 [K04515; EC 2.7.11.17]
- 112138354: calcium/calmodulin-dependent protein kinase type II subunit gamma [K04515; EC 2.7.11.17]
- 112154180: calcium/calmodulin-dependent protein kinase type II subunit gamma isoform X1 [K04515; EC 2.7.11.17]
- camk2d1 (112156501): calcium/calmodulin-dependent protein kinase type II delta 1 chain isoform X1 [K04515; EC 2.7.11.17]
- camk2d2 (112156983): calcium/calmodulin-dependent protein kinase type II delta 2 chain isoform X1 [K04515; EC 2.7.11.17]
- camk2b2 (112163512): calcium/calmodulin-dependent protein kinase type II subunit beta isoform X1 [K04515; EC 2.7.11.17]
- camk2g2 (118599716): calcium/calmodulin-dependent protein kinase type II subunit gamma isoform X1 [K04515; EC 2.7.11.17]
- gng13a (112137264): guanine nucleotide-binding protein G(I)/G(S)/G(O) subunit gamma-13 [K04547]
- gng13b (112146603): guanine nucleotide-binding protein G(I)/G(S)/G(O) subunit gamma-13 [K04547]
- 112148434: guanine nucleotide-binding protein G(q) subunit alpha [K04634]
- 112163036: guanine nucleotide-binding protein G(q) subunit alpha isoform X1 [K04634]
- 112144868: inositol 1,4,5-trisphosphate receptor type 1 isoform X1 [K04958]
- itpr1b (112145415): inositol 1,4,5-trisphosphate receptor type 1 isoform X1 [K04958]
- 112139414: transient receptor potential cation channel subfamily C member 4 [K04967]
- trpc4b (112149000): transient receptor potential cation channel subfamily C member 4 [K04967]
- actb1 (112137204): actin, cytoplasmic 1 [K05692]
- 112138173: actin, cytoplasmic 2 [K05692]
- actb2 (112146789): actin, cytoplasmic 2 [K05692]
- plcb2 (112150483): 1-phosphatidylinositol 4,5-bisphosphate phosphodiesterase beta-2 [K05858; EC 3.1.4.11]
- plcb3 (112155970): 1-phosphatidylinositol 4,5-bisphosphate phosphodiesterase beta-3 isoform X1 [K05858; EC 3.1.4.11]
- plcb1l (112158335): 1-phosphatidylinositol 4,5-bisphosphate phosphodiesterase beta-1 isoform X1 [K05858; EC 3.1.4.11]
- 112158337: 1-phosphatidylinositol 4,5-bisphosphate phosphodiesterase beta-4 [K05858; EC 3.1.4.11]
- 112161697: 1-phosphatidylinositol 4,5-bisphosphate phosphodiesterase beta-1 [K05858; EC 3.1.4.11]
- myo3a (112151089): myosin-IIIa [K08834; EC 2.7.11.1]
- myo3b (112155148): myosin-IIIb isoform X1 [K08834; EC 2.7.11.1]
- daglb (112141829): diacylglycerol lipase-beta [K13806; EC 3.1.1.116]
- dagla (112160706): diacylglycerol lipase-alpha isoform X3 [K13806; EC 3.1.1.116]
- 112148115: serine/threonine-protein phosphatase with EF-hands 2 [K13807; EC 3.1.3.16]
- ppef1 (112160582): serine/threonine-protein phosphatase with EF-hands 1 [K13807; EC 3.1.3.16]
- 112162781: serine/threonine-protein phosphatase with EF-hands 2 [K13807; EC 3.1.3.16]
